Glutathione metabolism in Billgrantia pellis

Class: Sulfur metabolism. Proteins placed by automatic annotation (unreviewed entries).

Member: gamma-glutamyltransferase (EC 2.3.2.2); glutathione gamma-glutamate hydrolase (EC 3.4.19.13). Genes: ggt (F0A17_04685, A0A7V7G1N3)
  an N-terminal (5-L-glutamyl)-[peptide] + an alpha-amino acid = 5-L-glutamyl amino acid + an N-terminal L-alpha-aminoacyl-[peptide] [RHEA:23904]
  glutathione + H2O = L-cysteinylglycine + L-glutamate [RHEA:28807]
  an S-substituted glutathione + H2O = an S-substituted L-cysteinylglycine + L-glutamate [RHEA:59468]
Member: glutathione gamma-glutamate hydrolase (EC 3.4.19.13); gamma-glutamyltransferase (EC 2.3.2.2). Genes: ggt (F0A17_11945, A0A7V7KG60)
  glutathione + H2O = L-cysteinylglycine + L-glutamate [RHEA:28807]
  an N-terminal (5-L-glutamyl)-[peptide] + an alpha-amino acid = 5-L-glutamyl amino acid + an N-terminal L-alpha-aminoacyl-[peptide] [RHEA:23904]
  an S-substituted glutathione + H2O = an S-substituted L-cysteinylglycine + L-glutamate [RHEA:59468]
